Organism: Musa acuminata
Source: MapMan bin assignment (PLAZA 5.0)

Genes assigned to this bin (2):
- Ma06_g35750
- Ma07_g14820

MapMan bin: Lipid metabolism > galactolipid and sulfolipid biosynthesis > UDP-sulfoquinovose:DAG sulfoquinovosyltransferase
Identifier: 5.3.7
Parent bin: Lipid metabolism > galactolipid and sulfolipid biosynthesis
